L-histidine degradation into L-glutamate in Zunongwangia profunda SM-A87

Class: Amino-acid degradation. Proteins placed by automatic annotation (unreviewed entries).

Sub-pathway: N-formimidoyl-L-glutamate from L-histidine
Step 1 of 3: histidine ammonia-lyase (EC 4.3.1.3). Genes: ZPR_2590 (D5BEF4)
  L-histidine = trans-urocanate + NH4(+) [RHEA:21232]
Step 2 of 3: urocanate hydratase (EC 4.2.1.49). Genes: ZPR_0793 (D5BGI4)
  4-imidazolone-5-propanoate = trans-urocanate + H2O [RHEA:13101]
Step 3 of 3: imidazolonepropionase (EC 3.5.2.7). Genes: hutI (ZPR_1654, D5BLM3)
  4-imidazolone-5-propanoate + H2O = N-formimidoyl-L-glutamate [RHEA:23660]
